# Starch and sucrose metabolism - Actinobacillus lignieresii
KEGG pathway alig00500
Organism: Actinobacillus lignieresii (Prokaryotes > Bacteria > other Gammaproteobacteria > Actinobacillus)
Derived from the reference map by orthology, which does not show that the pathway is active here.
Class: Metabolism > Carbohydrate metabolism

Glycogen biosynthesis, glucose-1P => glycogen/starch (module M00854, complete in this genome)
Step 1: D-Glucose 1-phosphate => UDP-glucose. UTP + D-Glucose 1-phosphate <=> Diphosphate + UDP-glucose (R00289, EC 2.7.7.9). Catalysed by UTP--glucose-1-phosphate uridylyltransferase: galU (NCTC10568_00791).
Step 2: UDP-glucose => Amylose. Reaction R00292. No gene is listed for this step.
Step 3: From the substrate of step 1: D-Glucose 1-phosphate => ADP-glucose. ATP + D-Glucose 1-phosphate <=> Diphosphate + ADP-glucose (R00948, EC 2.7.7.27). Catalysed by glucose-1-phosphate adenylyltransferase: glgC (NCTC10568_01175).
Step 4: ADP-glucose => Amylose. ADP-glucose + Amylose <=> ADP + Amylose (R02421, EC 2.4.1.21). Catalysed by starch synthase: glgA (NCTC10568_01174).
Step 5: Amylose <=> Starch (R02110, EC 2.4.1.18). Catalysed by 1,4-alpha-glucan branching enzyme: glgB (NCTC10568_01177).

Further reactions
* Starch => D-Glucose 1-phosphate. Starch + Orthophosphate <=> Amylose + D-Glucose 1-phosphate (R02111, EC 2.4.1.1). Catalysed by glycogen phosphorylase: malP (NCTC10568_01173), glgP (NCTC10568_01535); 4-alpha-glucanotransferase: malQ (NCTC10568_01543); glycogen debranching enzyme: glgX (NCTC10568_01176).
* D-Glucose 6-phosphate <=> D-Fructose 6-phosphate (R00771, EC 5.3.1.9). Catalysed by glucose-6-phosphate isomerase: pgi (NCTC10568_01421).
* alpha,alpha-Trehalose => alpha,alpha'-Trehalose 6-phosphate. alpha,alpha-Trehalose + Protein N(pi)-phospho-L-histidine <=> alpha,alpha'-Trehalose 6-phosphate + Protein histidine (R02780, EC 2.7.1.201). Catalysed by sugar PTS system EIIA component: crr (NCTC10568_01640).
* Maltose => Maltose 6'-phosphate. Protein N(pi)-phospho-L-histidine + Maltose <=> Protein histidine + Maltose 6'-phosphate (R04111, EC 2.7.1.208). Catalysed by sugar PTS system EIIA component: crr.
* Maltose => D-Glucose + Amylose. Amylose + n D-Glucose <=> n Maltose (R05196, EC 2.4.1.25). Catalysed by 4-alpha-glucanotransferase: malQ.
* Sucrose => D-Glucose + D-Fructose. Sucrose + H2O <=> D-Fructose + D-Glucose (R00801, EC 3.2.1.26). Catalysed by beta-fructofuranosidase: scrB (NCTC10568_02433).
* D-Fructose => D-Fructose 6-phosphate. ATP + D-Fructose <=> ADP + D-Fructose 6-phosphate (R00760, EC 2.7.1.4). Catalysed by fructokinase: rbsK3 (NCTC10568_02434).
* Sucrose => Sucrose 6-phosphate. Sucrose + Protein N(pi)-phospho-L-histidine <=> Sucrose 6-phosphate + Protein histidine (R00811, EC 2.7.1.211). Catalysed by sucrose PTS system EIIBCA or EIIBC component: ptsB (NCTC10568_01633).
* Sucrose 6-phosphate => D-Fructose + D-Glucose 6-phosphate. Sucrose 6-phosphate + H2O <=> D-Fructose + D-Glucose 6-phosphate (R03921, EC 3.2.1.26). Catalysed by beta-fructofuranosidase: scrB.

Modules complete in this genome
* Glycogen biosynthesis, glucose-1P => glycogen/starch (M00854)
